MapMan bin: Cytoskeleton organisation > actin and tubulin folding > CCT chaperonin folding complex
Species: Spirodela polyrhiza
Database: MapMan bin assignment (MapMan store resource 545)
Identifier: 20.3.1
Parent bin: Cytoskeleton organisation > actin and tubulin folding
Child terms with annotated genes: Cytoskeleton organisation > actin and tubulin folding > CCT chaperonin folding complex > subunit alpha (CCT1) (2); Cytoskeleton organisation > actin and tubulin folding > CCT chaperonin folding complex > subunit beta (CCT2) (1); Cytoskeleton organisation > actin and tubulin folding > CCT chaperonin folding complex > subunit gamma (CCT3) (1); Cytoskeleton organisation > actin and tubulin folding > CCT chaperonin folding complex > subunit delta (CCT4) (1); Cytoskeleton organisation > actin and tubulin folding > CCT chaperonin folding complex > subunit epsilon (CCT5) (1); Cytoskeleton organisation > actin and tubulin folding > CCT chaperonin folding complex > subunit zeta (CCT6) (1); Cytoskeleton organisation > actin and tubulin folding > CCT chaperonin folding complex > subunit eta (CCT7) (1); Cytoskeleton organisation > actin and tubulin folding > CCT chaperonin folding complex > subunit theta (CCT8) (1)

Cytoskeleton organisation > actin and tubulin folding > CCT chaperonin folding complex > subunit alpha (CCT1) (2):
spipo31g0007000, spipo6g0010100

Cytoskeleton organisation > actin and tubulin folding > CCT chaperonin folding complex > subunit beta (CCT2) (1):
- spipo3g0076900

Cytoskeleton organisation > actin and tubulin folding > CCT chaperonin folding complex > subunit gamma (CCT3) (1):
- spipo14g0033600

Cytoskeleton organisation > actin and tubulin folding > CCT chaperonin folding complex > subunit delta (CCT4) (1):
- spipo8g0059800

Cytoskeleton organisation > actin and tubulin folding > CCT chaperonin folding complex > subunit epsilon (CCT5) (1):
- spipo24g0021800

Cytoskeleton organisation > actin and tubulin folding > CCT chaperonin folding complex > subunit zeta (CCT6) (1):
spipo4g0006400

Cytoskeleton organisation > actin and tubulin folding > CCT chaperonin folding complex > subunit eta (CCT7) (1):
spipo12g0008900

Cytoskeleton organisation > actin and tubulin folding > CCT chaperonin folding complex > subunit theta (CCT8) (1):
- spipo3g0084700
